Warburg Effect (SMP0086930, PW087949)

Organism: Mus musculus
Category: Metabolite Pathway / Metabolic

Summary:
The Warburg Effect refers to the phenomenon that occurs in most cancer cells where instead of generating energy with a low rate of glycolysis followed by oxidizing pyruvate via the Krebs cycle in the mitochondria, the pyruvate from a high rate of glycolysis undergoes lactic acid fermentation in the cytosol. As the Krebs cycle is an aerobic process, in normal cells lactate production is reserved for anaerobic conditions. However, cancer cells preferentially utilize glucose for lactate production via this “aerobic glycolysis”, even when oxygen is plentiful. The Warburg Effect is thought to be the result of mutations to oncogenes and tumour suppressor genes. It may be an adaptation to low-oxygen environments within tumors, the result of cancer genes shutting down the mitochondria, or a mechanism to aid cell proliferation via increased glycolysis. The Warburg Effect involves numerous pathways, including growth factor stimulation, transcriptional activation, and glycolysis promotion.

Proteins:
Citrate synthase, mitochondrial (Cs, Q9CZU6); Pyruvate dehydrogenase protein X component, mitochondrial (Pdhx, Q8BKZ9); Glutathione reductase, mitochondrial (Gsr, P47791); Phosphoglycerate kinase 2 (Pgk2, P09041); 2-oxoisovalerate dehydrogenase subunit beta, mitochondrial (Bckdhb, Q6P3A8); Pyruvate kinase PKM (Pkm, Q91YI8); Fructose-bisphosphate aldolase C (Aldoc, P05063); Bisphosphoglycerate mutase (Bpgm, P15327); Probable isocitrate dehydrogenase [NAD] gamma 2, mitochondrial (4933405O20Rik, Q8BPC6); Isocitrate dehydrogenase [NAD] subunit alpha, mitochondrial (Idh3a, Q9D6R2); Succinate dehydrogenase [ubiquinone] flavoprotein subunit, mitochondrial (Sdha, Q8K2B3); Succinate dehydrogenase [ubiquinone] iron-sulfur subunit, mitochondrial (Sdhb, Q9CQA3); Succinate--CoA ligase [ADP-forming] subunit beta, mitochondrial (Sucla2, Q9Z2I9); Fumarate hydratase, mitochondrial (Fh1, P97807); 2-oxoglutarate dehydrogenase, mitochondrial (Ogdh, Q8K2Z3); ATP-citrate synthase (Acly, Q91V92); Succinate dehydrogenase [ubiquinone] cytochrome b small subunit, mitochondrial (Sdhd, Q9CXV1); Iron-responsive element-binding protein 2 (Ireb2, Q811J3); Succinate dehydrogenase cytochrome b560 subunit, mitochondrial (Sdhc, Q9CZB0); Transaldolase (Taldo1, Q93092); Transketolase-like protein 1 (Tktl1, Q99MX0); Ribose-5-phosphate isomerase (Rpia, P47968); GDH/6PGL endoplasmic bifunctional protein (H6pd, Q8CFX1); Glyceraldehyde-3-phosphate dehydrogenase, testis-specific (Gapdhs, Q64467); Glucose-6-phosphate isomerase (Gpi, Q8C675); Proton myo-inositol cotransporter (Slc2a13, Q3UHK1); Hexokinase-1 (Hk1, P17710); Mitochondrial pyruvate carrier 1 (Mpc1, P63030); Isocitrate dehydrogenase [NAD] subunit gamma 1, mitochondrial (Idh3g, P70404); Alpha-enolase (Eno1, P17182); CAD protein (Cad, B2RQC6); Isocitrate dehydrogenase [NADP] cytoplasmic (Idh1, Q3UAV7); Pyruvate kinase PKM (Pkm, Q9CWB1); Monocarboxylate transporter 1 (Slc16a1, P53986); Cytoplasmic aconitate hydratase (Aco1, Q99K54); 6-phosphogluconate dehydrogenase, decarboxylating (Pgd, Q9DCD0); ATP-dependent 6-phosphofructokinase, muscle type (Pfkm, P47857); Malate dehydrogenase, cytoplasmic (Mdh1, P14152); Glutamate dehydrogenase 1, mitochondrial (Glud1, P26443); Glutaminase kidney isoform, mitochondrial (Gls, D3Z7P3)

Metabolites:
2-Phospho-D-glyceric acid; 3-Phosphoglyceric acid; 6-Phosphogluconic acid; 6-Phosphonoglucono-D-lactone; Acetyl-CoA; Adenosine diphosphate; Adenosine triphosphate; Ammonia; Carbon dioxide; Citric acid; Coenzyme A; Coenzyme Q10; D-Erythrose 4-phosphate; D-Glucose; D-Glyceraldehyde 3-phosphate; D-Ribose 5-phosphate; D-Ribulose 5-phosphate; D-Sedoheptulose 7-phosphate; Dihydroxyacetone phosphate; FAD; FADH; Fructose 1,6-bisphosphate; Fructose 6-phosphate; Fumaric acid; Glucose 6-phosphate; Glyceric acid 1,3-biphosphate; Guanosine diphosphate; Guanosine triphosphate; Hydrogen; Hydrogen Ion; Hydrogen carbonate; Isocitric acid; L-Glutamic acid; L-Glutamine; L-Lactic acid; L-Malic acid; NAD; NADH; NADP; NADPH; Oxalacetic acid; Oxoglutaric acid; Phosphate; Phosphoenolpyruvic acid; Phosphoric acid; Pyruvic acid; QH2; Succinic acid; Succinyl-CoA; Water; Xylulose 5-phosphate; β-D-Glucose 6-phosphate

Reactions and transport:
1. Transport: L-Glutamine [Extracellular Space] => L-Glutamine [Cytoplasm]
2. Transport: L-Glutamine [Cytosol] => L-Glutamine [Mitochondrial Matrix]
3. L-Glutamine + Water => Ammonia + L-Glutamic acid; enzyme: Glutaminase kidney isoform, mitochondrial (Gls); EC 3.5.1.2; in Mitochondrial Matrix
4. Water + L-Glutamic acid + NAD => Ammonia + Oxoglutaric acid + NADH; enzyme: Glutamate dehydrogenase 1, mitochondrial (Glud1); EC 1.4.1.3; in Mitochondrial Matrix
5. Coenzyme A + Oxoglutaric acid + NAD => Succinyl-CoA + Carbon dioxide + NADH + Hydrogen Ion; enzyme: Oxoglutarate dehydrogenase complex (Gsr, Pdhx, Ogdh); EC 1.2.4.2; in Mitochondrial Matrix
6. Succinyl-CoA + Phosphate + Guanosine diphosphate <=> Succinic acid + Coenzyme A + Guanosine triphosphate; enzyme: Succinyl-CoA ligase (Acly, Sucla2); in Mitochondrial Matrix
7. Succinic acid + FAD + Coenzyme Q10 <=> Fumaric acid + FADH + QH2; enzyme: Succinate dehydrogenase (Sdhb, Sdhc, Sdhd, Sdha); EC 1.3.5.1; in Mitochondrial Matrix
8. Transport: L-Lactic acid [Cytosol] => L-Lactic acid [Extracellular Space]; transporter: Monocarboxylate transporter 1 (Slc16a1)
9. NAD + L-Lactic acid <=> Pyruvic acid + Hydrogen Ion + NADH; EC 1.1.1.27; in Cytosol
10. Transport: Pyruvic acid [Cytosol] => Pyruvic acid [Mitochondrial Matrix]; transporter: Mitochondrial pyruvate carrier 1 (Mpc1)
11. Adenosine triphosphate + Pyruvic acid <=> Adenosine diphosphate + Phosphoenolpyruvic acid; enzyme: Pyruvate kinase PKLR (Pkm); EC 2.7.1.40; in Cytosol
12. Pyruvic acid + Coenzyme A + NAD => Acetyl-CoA + Carbon dioxide + NADH; enzyme: Pyruvate dehydrogenase complex (Gsr, Bckdhb, Pdhx); EC 1.2.4.1; in Mitochondrial Matrix
13. Pyruvic acid + Adenosine triphosphate + Hydrogen carbonate => Oxalacetic acid + Phosphate + Adenosine diphosphate; enzyme: Pyruvate carboxylase, mitochondrial (Cad); EC 6.4.1.1; in Mitochondrial Matrix
14. Acetyl-CoA + Water + Oxalacetic acid => Coenzyme A + Citric acid; enzyme: Citrate synthase, mitochondrial (Cs); EC 2.3.3.1; in Mitochondrial Matrix
15. Transport: Citric acid [Mitochondrial Matrix] => Citric acid [Cytosol]
16. Citric acid => Isocitric acid; enzyme: Iron-responsive element-binding protein 2 (Ireb2) in Mitochondrial Matrix, Cytoplasmic aconitate hydratase (Aco1); EC 4.2.1.3; in Cytosol
17. Isocitric acid + NADP => Oxoglutaric acid + Carbon dioxide + NADPH; enzyme: Isocitrate dehydrogenase [NADP] cytoplasmic (Idh1); EC 1.1.1.42; in Cytosol
18. Isocitric acid + NAD => Carbon dioxide + Oxoglutaric acid + NADH + Hydrogen Ion; enzyme: Isocitrate dehydrogenase (Idh3g, 4933405O20Rik, Idh3a); EC 1.1.1.41; in Mitochondrial Matrix
19. Transport: D-Glucose [Extracellular Space] => D-Glucose [Cytosol]; transporter: Proton myo-inositol cotransporter (Slc2a13)
20. Adenosine triphosphate + D-Glucose => Glucose 6-phosphate + Adenosine diphosphate; enzyme: Hexokinase-1 (Hk1); EC 2.7.1.1; in Cytosol
21. D-Erythrose 4-phosphate + Fructose 6-phosphate <=> D-Sedoheptulose 7-phosphate + D-Glyceraldehyde 3-phosphate; enzyme: Transaldolase (Taldo1); EC 2.2.1.2; in Cytosol
22. D-Sedoheptulose 7-phosphate + D-Glyceraldehyde 3-phosphate <=> Xylulose 5-phosphate + D-Ribose 5-phosphate; enzyme: Transketolase (Tktl1); EC 2.2.1.1; in Cytosol
23. NAD + Phosphoric acid + D-Glyceraldehyde 3-phosphate <=> NADH + Glyceric acid 1,3-biphosphate; enzyme: Glyceraldehyde-3-phosphate dehydrogenase (Gapdhs); in Cytosol
24. Adenosine diphosphate + Glyceric acid 1,3-biphosphate => Adenosine triphosphate + 3-Phosphoglyceric acid; enzyme: Phosphoglycerate kinase 2 (Pgk2); EC 2.7.2.3; in Cytosol
25. 3-Phosphoglyceric acid <=> 2-Phospho-D-glyceric acid; enzyme: Bisphosphoglycerate mutase (Bpgm); in Cytosol
26. 2-Phospho-D-glyceric acid <=> Phosphoenolpyruvic acid + Water; enzyme: Alpha-enolase (Eno1); EC 4.2.1.11; in Cytosol
27. β-D-Glucose 6-phosphate + NADP <=> 6-Phosphonoglucono-D-lactone + Hydrogen Ion + NADPH; enzyme: Glucose-6-phosphate 1-dehydrogenase (H6pd); EC 1.1.1.49; in Cytosol
28. 6-Phosphonoglucono-D-lactone + Water => Hydrogen + 6-Phosphogluconic acid; enzyme: GDH/6PGL endoplasmic bifunctional protein (H6pd); EC 3.1.1.31; in Cytosol
29. 6-Phosphogluconic acid + NADP => D-Ribulose 5-phosphate + Carbon dioxide + NADPH; enzyme: 6-phosphogluconate dehydrogenase, decarboxylating (Pgd); EC 1.1.1.44; in Cytosol
30. D-Ribulose 5-phosphate <=> D-Ribose 5-phosphate; enzyme: Ribose-5-phosphate isomerase (Rpia); EC 5.3.1.6; in Cytosol
31. Adenosine triphosphate + Fructose 6-phosphate => Adenosine diphosphate + Fructose 1,6-bisphosphate; enzyme: 6-phosphofructokinase, liver type (Pfkm); EC 2.7.1.11; in Cytosol
32. Fructose 1,6-bisphosphate <=> Dihydroxyacetone phosphate + D-Glyceraldehyde 3-phosphate; enzyme: Fructose-bisphosphate aldolase C (Aldoc); EC 4.1.2.13; in Cytosol
33. β-D-Glucose 6-phosphate <=> Glucose 6-phosphate; enzyme: Glucose-6-phosphate isomerase (Gpi); EC 5.3.1.9; in Cytosol
34. Fructose 6-phosphate <=> Glucose 6-phosphate; enzyme: Glucose-6-phosphate isomerase (Gpi); EC 5.3.1.9; in Cytosol
35. L-Malic acid <=> Fumaric acid + Water; enzyme: Fumarate hydratase, mitochondrial (Fh1); EC 4.2.1.2; in Mitochondrial Matrix
36. L-Malic acid + NAD <=> Oxalacetic acid + NADH + Hydrogen Ion; enzyme: Malate dehydrogenase, cytoplasmic (Mdh1); in Mitochondrial Matrix

Regulation:
Inhibition (-): Tyrosine kinase regulation; Pyruvate kinase PKM (Pkm) [Cytosol]; Pyruvate kinase PKLR (Pkm) [Cytosol]

Linked pathways:
Tyrosine kinase regulation

References:
PMID 10656921, PMID 15489334, PMID 18350175, PMID 3764429, PMID 16141072, PMID 19468303, PMID 2969893, PMID 17242355, PMID 21183079